# Vitamin B6 metabolism - Halorubrum sp. PV6
KEGG pathway halp00750
Organism: Halorubrum sp. PV6 (Prokaryotes > Archaea > Methanobacteriota > Halorubrum)
The steps and any description are KEGG's general ones. This genome's genes are matched to them by orthology.
Class: Metabolism > Metabolism of cofactors and vitamins

[Reactions]
  D-Ribose 5-phosphate + D-Glyceraldehyde 3-phosphate + L-Glutamine => Pyridoxal phosphate. D-Ribose 5-phosphate + D-Glyceraldehyde 3-phosphate + L-Glutamine <=> Pyridoxal phosphate + L-Glutamate + 3 H2O + Orthophosphate (R10089, EC 4.3.3.6). Catalysed by pyridoxal 5'-phosphate synthase pdxS subunit: DOS48_11195; pyridoxal 5'-phosphate synthase pdxT subunit: DOS48_01565.
  O-Phospho-4-hydroxy-L-threonine => 4-Hydroxy-L-threonine. O-Phospho-4-hydroxy-L-threonine + H2O <=> 4-Hydroxy-L-threonine + Orthophosphate (R05086, EC 4.2.3.1). Catalysed by threonine synthase: DOS48_03470, DOS48_11915, DOS48_13540, DOS48_01855.
  Pyridoxine <=> Pyridoxal. Pyridoxine + NADP+ <=> Pyridoxal + NADPH + H+ (R01708, EC 1.1.1.65). Catalysed by pyridoxine 4-dehydrogenase: DOS48_06350.

[Compounds on the reference map, across all species]
Pyridoxal phosphate; L-Glutamine; D-Ribose 5-phosphate; D-Glyceraldehyde 3-phosphate; Succinate semialdehyde; Pyridoxal; Glycolaldehyde; D-Erythrose 4-phosphate; Pyridoxine; Pyridoxamine; Pyridoxine phosphate; Pyridoxamine phosphate; 4-Pyridoxate; 4-Pyridoxolactone; 2-(Acetamidomethylene)succinate; 3-Hydroxy-2-methylpyridine-5-carboxylate; 4-Phospho-D-erythronate; 2-(Hydroxymethyl)-4-oxobutanoate; 3-Hydroxy-2-methylpyridine-4,5-dicarboxylate; 2-(Hydroxymethyl)-3-(acetamidomethylene)succinate; 3-Hydroxy-4-hydroxymethyl-2-methylpyridine-5-carboxylate; 2-Methyl-3-hydroxy-5-formylpyridine-4-carboxylate; Isopyridoxal; 5-Pyridoxolactone; 2-Oxo-3-hydroxy-4-phosphobutanoate; O-Phospho-4-hydroxy-L-threonine; 4-Hydroxy-L-threonine; 2-Amino-3-oxo-4-phosphonooxybutyrate; 3-Amino-2-oxopropyl phosphate

[Modules complete in this genome]
  Pyridoxal phosphate biosynthesis, R5P + glyceraldehyde-3P + glutamine => pyridoxal-P (M00916)

[Related pathways]
  Glycolysis / Gluconeogenesis; Pentose phosphate pathway; Glyoxylate and dicarboxylate metabolism; Butanoate metabolism; Thiamine metabolism
